Pathway: Cysteine and methionine metabolism - Sphingomonas sp. KC8
KEGG pathway spkc00270
Organism: Sphingomonas sp. KC8 (Prokaryotes > Bacteria > Alphaproteobacteria > Sphingomonas)
Projected from a reference pathway through KEGG orthologs, so not all of it need apply to this organism.
Class: Metabolism > Amino acid metabolism

Cysteine and methionine are sulfur-containing amino acids. Cysteine is synthesized from serine through different pathways in different organism groups. In bacteria and plants, cysteine is converted from serine (via acetylserine) by transfer of hydrogen sulfide. In animals, methionine-derived homocysteine is used as sulfur source and its condensation product with serine (cystathionine) is converted to cysteine. Cysteine is metabolized to pyruvate in multiple routes. Methionine is an essential amino acid, which animals cannot synthesize. In bacteria and plants, methionine is synthesized from aspartate. S-Adenosylmethionine (SAM), synthesized from methionine and ATP, is a methyl group donor in many important transfer reactions including DNA methylation for regulation of gene expression. SAM may also be used to regenerate methionine in the methionine salvage pathway.

[Cysteine biosynthesis, serine => cysteine (module M00021, complete in this genome)]
1. L-Serine <=> O-Acetyl-L-serine. L-Serine + Acetyl-CoA <=> O-Acetyl-L-serine + CoA (R00586, EC 2.3.1.30). Catalysed by serine O-acetyltransferase: KC8_03175.
2. O-Acetyl-L-serine + Hydrogen sulfide => L-Cysteine. O-Acetyl-L-serine + Hydrogen sulfide <=> L-Cysteine + Acetate (R00897, EC 2.5.1.47). Catalysed by cysteine synthase: KC8_01420, KC8_09190.

[Methionine biosynthesis, aspartate => homoserine => methionine (module M00017, partly present)]
1. L-Aspartate => 4-Phospho-L-aspartate. ATP + L-Aspartate <=> ADP + 4-Phospho-L-aspartate (R00480, EC 2.7.2.4). Catalysed by aspartate kinase: KC8_02900.
2. 4-Phospho-L-aspartate => L-Aspartate 4-semialdehyde. L-Aspartate 4-semialdehyde + Orthophosphate + NADP+ <=> 4-Phospho-L-aspartate + NADPH + H+ (R02291, EC 1.2.1.11). Catalysed by aspartate-semialdehyde dehydrogenase: KC8_02075.
3. L-Aspartate 4-semialdehyde <=> L-Homoserine. L-Homoserine + NAD+ <=> L-Aspartate 4-semialdehyde + NADH + H+ (R01773, EC 1.1.1.3). Catalysed by homoserine dehydrogenase: KC8_14545. Alternatively: L-Homoserine + NADP+ <=> L-Aspartate 4-semialdehyde + NADPH + H+ (R01775, EC 1.1.1.3). Catalysed by homoserine dehydrogenase: KC8_14545.
4. L-Homoserine <=> O-Succinyl-L-homoserine. Succinyl-CoA + L-Homoserine <=> CoA + O-Succinyl-L-homoserine (R01777, EC 2.3.1.46). Catalysed by homoserine O-succinyltransferase/O-acetyltransferase: KC8_02525.
5. O-Succinyl-L-homoserine => L-Cystathionine. Reaction R03260. No gene is listed for this step.
6. From the product of step 3: L-Homoserine => O-Phospho-L-homoserine. Reaction R01771. No gene is listed for this step.
7. O-Phospho-L-homoserine => L-Cystathionine. Reaction R13363. No gene is listed for this step.
8. L-Cystathionine => L-Homocysteine. L-Cystathionine + H2O <=> L-Homocysteine + Ammonia + Pyruvate (R01286, EC 4.4.1.13). Catalysed by cysteine-S-conjugate beta-lyase: KC8_12010.
9. L-Homocysteine => L-Methionine. 5-Methyltetrahydrofolate + L-Homocysteine <=> Tetrahydrofolate + L-Methionine (R00946, EC 2.1.1.13). Catalysed by 5-methyltetrahydrofolate--homocysteine methyltransferase: KC8_18545, KC8_18550.

[Methionine degradation (module M00035, partly present)]
1. L-Methionine => S-Adenosyl-L-methionine. Orthophosphate + Diphosphate + S-Adenosyl-L-methionine <=> ATP + L-Methionine + H2O (R00177, EC 2.5.1.6). Catalysed by S-adenosylmethionine synthetase: KC8_18435.
2. S-Adenosyl-L-methionine => S-Adenosyl-L-homocysteine. Reaction R04858. No gene is listed for this step.
3. S-Adenosyl-L-homocysteine => L-Homocysteine. S-Adenosyl-L-homocysteine + H2O <=> Adenosine + L-Homocysteine (R00192, EC 3.13.2.1). Catalysed by adenosylhomocysteinase: KC8_05470.
4. L-Serine + L-Homocysteine => L-Cystathionine. Reaction R01290. No gene is listed for this step.

[Further reactions]
- S-Adenosyl-L-methionine => S-Adenosylmethioninamine. S-Adenosyl-L-methionine + H+ <=> S-Adenosylmethioninamine + CO2 (R00178, EC 4.1.1.50). Catalysed by S-adenosylmethionine decarboxylase: KC8_18370.
- S-Adenosylmethioninamine => 5'-Methylthioadenosine. S-Adenosylmethioninamine + Putrescine <=> 5'-Methylthioadenosine + Spermidine (R01920, EC 2.5.1.16). Catalysed by spermidine synthase: KC8_18380.
- 5'-Methylthioadenosine => S-Methyl-5-thio-D-ribose 1-phosphate. 5'-Methylthioadenosine + Orthophosphate <=> Adenine + S-Methyl-5-thio-D-ribose 1-phosphate (R01402, EC 2.4.2.28). Catalysed by 5'-methylthioadenosine phosphorylase: KC8_07755; purine-nucleoside/S-methyl-5'-thioadenosine phosphorylase / adenosine deaminase: KC8_08600.
- L-Methionine => Methanethiol. L-Methionine + H2O <=> Methanethiol + Ammonia + 2-Oxobutanoate (R00654, EC 4.4.1.11). Catalysed by methionine-gamma-lyase: KC8_12870.
- Methanethiol => L-Methionine. O-Acetyl-L-homoserine + Methanethiol <=> L-Methionine + Acetate (R00651, EC 2.5.1.49). Catalysed by O-acetylhomoserine (thiol)-lyase: KC8_05010.
- L-Homoserine => O-Acetyl-L-homoserine. Acetyl-CoA + L-Homoserine <=> CoA + O-Acetyl-L-homoserine (R01776, EC 2.3.1.31). Catalysed by homoserine O-succinyltransferase/O-acetyltransferase: KC8_02525.
- O-Acetyl-L-homoserine => L-Homocysteine. O-Acetyl-L-homoserine + Hydrogen sulfide <=> L-Homocysteine + Acetate (R01287, EC 2.5.1.49). Catalysed by O-acetylhomoserine (thiol)-lyase: KC8_05010.
- O-Acetyl-L-homoserine => L-Homocysteine. O-Acetyl-L-homoserine + Thiosulfate + Thioredoxin + H+ <=> L-Homocysteine + Sulfite + Thioredoxin disulfide + Acetate (R02026). Catalysed by O-acetylhomoserine (thiol)-lyase: KC8_05010.
- 2-Oxobutanoate <=> (S)-2-Aminobutanoate. (S)-2-Aminobutanoate + 2-Oxoglutarate <=> 2-Oxobutanoate + L-Glutamate (R10991, EC 2.6.1.42). Catalysed by branched-chain amino acid aminotransferase: KC8_01740.
- (S)-2-Aminobutanoate => gamma-L-Glutamyl-L-2-aminobutyrate. ATP + L-Glutamate + (S)-2-Aminobutanoate <=> ADP + Orthophosphate + gamma-L-Glutamyl-L-2-aminobutyrate (R10993, EC 6.3.2.2). Catalysed by glutamate---cysteine ligase: KC8_15025.
- O-Succinyl-L-homoserine => L-Homocysteine. O-Succinyl-L-homoserine + Hydrogen sulfide <=> L-Homocysteine + Succinate (R01288, EC 2.5.1.-). Catalysed by O-succinylhomoserine sulfhydrylase: KC8_07950.
- L-Cysteine <=> Pyruvate. L-Cysteine + H2O <=> Hydrogen sulfide + Pyruvate + Ammonia (R00782, EC 4.4.1.13). Catalysed by cysteine-S-conjugate beta-lyase: KC8_12010.
- 3-Sulfino-L-alanine => 3-Sulfinylpyruvate. 3-Sulfino-L-alanine + 2-Oxoglutarate <=> 3-Sulfinylpyruvate + L-Glutamate (R02619, EC 2.6.1.1). Catalysed by aspartate aminotransferase: KC8_15160.
- Mercaptopyruvate => Pyruvate. Mercaptopyruvate + Thioredoxin <=> Hydrogen sulfide + Pyruvate + Thioredoxin disulfide (R03105, EC 2.8.1.2). Catalysed by thiosulfate/3-mercaptopyruvate sulfurtransferase: KC8_12015.
- L-Cysteine <=> Mercaptopyruvate. L-Cysteine + 2-Oxoglutarate <=> Mercaptopyruvate + Glutamate (R00896, EC 2.6.1.1). Catalysed by aspartate aminotransferase: KC8_15160.
- L-Cysteate <=> 3-Sulfopyruvate. L-Cysteate + 2-Oxoglutarate <=> 3-Sulfopyruvate + L-Glutamate (R02433, EC 2.6.1.1). Catalysed by aspartate aminotransferase: KC8_15160.
- L-Cystine => Thiocysteine. L-Cystine + H2O <=> Pyruvate + Ammonia + Thiocysteine (R02408, EC 4.4.1.13). Catalysed by cysteine-S-conjugate beta-lyase: KC8_12010.
- O-Phospho-L-serine <=> 3-Phosphonooxypyruvate. O-Phospho-L-serine + 2-Oxoglutarate <=> 3-Phosphonooxypyruvate + L-Glutamate (R04173, EC 2.6.1.52). Catalysed by phosphoserine aminotransferase: KC8_18700.
- 3-Phosphonooxypyruvate <=> 3-Phospho-D-glycerate. 3-Phospho-D-glycerate + NAD+ <=> 3-Phosphonooxypyruvate + NADH + H+ (R01513, EC 1.1.1.95). Catalysed by D-3-phosphoglycerate dehydrogenase / 2-oxoglutarate reductase: KC8_18695.
- O-Phospho-L-serine => L-Cysteine. O-Phospho-L-serine + Hydrogen sulfide <=> L-Cysteine + Orthophosphate (R07274, EC 2.5.1.47). Catalysed by cysteine synthase: KC8_01420, KC8_09190.
- L-Methionine S-oxide => L-Methionine. L-Methionine + Thioredoxin disulfide + H2O <=> L-Methionine S-oxide + Thioredoxin (R02025, EC 1.8.4.14). Catalysed by L-methionine (R)-S-oxide reductase: KC8_15410.
- (2R)-3-Sulfolactate <=> 3-Sulfopyruvate. (2R)-3-Sulfolactate + NAD+ <=> 3-Sulfopyruvate + NADH + H+ (R07136, EC 1.1.1.37). Catalysed by malate dehydrogenase: KC8_17990.

[Compounds on the reference map, across all species]
S-Adenosyl-L-methionine; S-Adenosyl-L-homocysteine; Pyruvate; L-Alanine; L-Aspartate; Glutathione; Sulfate; L-Serine; L-Methionine; Sulfite; L-Cysteine; 2-Oxobutanoate; L-Homocysteine; 5'-Methylthioadenosine; 3-Phospho-D-glycerate; L-Homoserine; Hydrogen sulfide; Methanethiol; L-Aspartate 4-semialdehyde; L-Cystine; L-Cysteate; 3-Sulfino-L-alanine; D-Cysteine; Mercaptopyruvate; O-Acetyl-L-serine; O-Phospho-L-serine; O-Acetyl-L-homoserine; O-Phospho-L-homoserine; O-Succinyl-L-homoserine; S-Adenosylmethioninamine; 4-Methylthio-2-oxobutanoic acid; 1-Aminocyclopropane-1-carboxylate; L-Homocystine; Thiocysteine; Dehydroalanine; L-Cystathionine; (S)-2-Aminobutanoate; L-Methionine S-oxide; 4-Phospho-L-aspartate; 5-Methylthio-D-ribose; N-Formylmethionine; 3-Phosphonooxypyruvate; S-Inosyl-L-homocysteine; S-Ribosyl-L-homocysteine; S-Methyl-5-thio-D-ribose 1-phosphate; S-Methyl-5-thio-D-ribulose 1-phosphate; Nicotianamine; Aminoacyl-L-methionine; S-Glutathionyl-L-cysteine; 3-Sulfinylpyruvate; 3-Sulfopyruvate; 3-Mercaptolactate; S-Sulfo-L-cysteine; Ethylene; 3-(Methylthio)propanoate; Sulfur dioxide; 1-Deoxy-D-xylulose 5-phosphate; HSO3-; (S)-3-Sulfolactate; (2R)-3-Sulfolactate; 1,2-Dihydroxy-5-(methylthio)pent-1-en-3-one; 2,3-Diketo-5-methylthiopentyl-1-phosphate; 2-Hydroxy-3-keto-5-methylthiopentenyl-1-phosphate; N-Acyl-L-homoserine lactone; 5'-S-Methyl-5'-thioinosine; gamma-L-Glutamyl-L-2-aminobutyrate; Ophthalmate; S-Methyl-1-thio-D-xylulose 5-phosphate

[Modules complete in this genome]
- Cysteine biosynthesis, serine => cysteine (M00021)

[Related pathways]
- Glycolysis / Gluconeogenesis; Alanine, aspartate and glutamate metabolism; Glycine, serine and threonine metabolism; Valine, leucine and isoleucine biosynthesis; Taurine and hypotaurine metabolism; Glutathione metabolism; Pyruvate metabolism; Propanoate metabolism; Pantothenate and CoA biosynthesis; Terpenoid backbone biosynthesis; Sulfur metabolism
